Organism: Fragaria vesca
Source: MapMan bin assignment (PLAZA 5.0)

Genes assigned to this bin (1):
- FvH4_2g10130

MapMan bin: Cell cycle organisation > DNA replication > initiation > MCM8-9 auxiliary complex > component MCM9
Identifier: 13.2.2.2.2
Parent bin: Cell cycle organisation > DNA replication > initiation > MCM8-9 auxiliary complex
